Organism: Bilophila wadsworthia 3_1_6. Proteins placed by automatic annotation (unreviewed entries).

Sub-pathway: 2-oxobutanoate from pyruvate
Step 1 of 3: (R)-citramalate synthase (EC 2.3.3.21). Genes: HMPREF0179_03029 (E5YA11)
  pyruvate + acetyl-CoA + H2O = (3R)-citramalate + CoA + H(+) [RHEA:19045]

Sub-pathway: L-isoleucine from 2-oxobutanoate
Step 1 of 4: acetolactate synthase (EC 2.2.1.6). Genes: HMPREF0179_01476 (E5Y5L3), HMPREF0179_01477 (E5Y5L4), HMPREF0179_02095 (E5Y7D0)
  2 pyruvate + H(+) = (2S)-2-acetolactate + CO2 [RHEA:25249]
Step 2 of 4: ketol-acid reductoisomerase (NADP(+)) (EC 1.1.1.86); ketol-acid reductoisomerase [NAD(P)(+)] (EC 1.1.1.383). Genes: ilvC (HMPREF0179_01478, E5Y5L5)
  (2R)-2,3-dihydroxy-3-methylbutanoate + NADP(+) = (2S)-2-acetolactate + NADPH + H(+) [RHEA:22068]
  (2R,3R)-2,3-dihydroxy-3-methylpentanoate + NADP(+) = (S)-2-ethyl-2-hydroxy-3-oxobutanoate + NADPH + H(+) [RHEA:13493]
Step 3 of 4: dihydroxy-acid dehydratase (EC 4.2.1.9). Genes: ilvD (HMPREF0179_01185, E5Y4S2)
  (2R,3R)-2,3-dihydroxy-3-methylpentanoate = (S)-3-methyl-2-oxopentanoate + H2O [RHEA:27694]
  (2R)-2,3-dihydroxy-3-methylbutanoate = 3-methyl-2-oxobutanoate + H2O [RHEA:24809]
Step 4 of 4: branched-chain-amino-acid transaminase (EC 2.6.1.42). Genes: ilvE (HMPREF0179_02456, E5Y8D8)
  L-isoleucine + 2-oxoglutarate = (S)-3-methyl-2-oxopentanoate + L-glutamate [RHEA:24801]
  L-leucine + 2-oxoglutarate = 4-methyl-2-oxopentanoate + L-glutamate [RHEA:18321]
  L-valine + 2-oxoglutarate = 3-methyl-2-oxobutanoate + L-glutamate [RHEA:24813]

Pathway: L-isoleucine biosynthesis (amino-acid biosynthesis) in Bilophila wadsworthia 3_1_6.
